Glyoxylate cycle in Coniosporium apollinis CBS 100218

Class: Carbohydrate metabolism. Proteins placed by automatic annotation (unreviewed entries).

Sub-pathway: (S)-malate from isocitrate
Step 2 of 2: malate synthase (EC 2.3.3.9). Genes: W97_05572 (R7YXE2)
  glyoxylate + acetyl-CoA + H2O = (S)-malate + CoA + H(+) [RHEA:18181]
